Pathway: Phenylalanine metabolism - Marivirga salinarum
KEGG pathway msaa00360
Organism: Marivirga salinarum (Prokaryotes > Bacteria > Bacteroidota > Marivirga)
The steps and any description are KEGG's general ones. This genome's genes are matched to them by orthology.
Only part of this genome's gene assignments is listed here.
Class: Metabolism > Amino acid metabolism

Reactions
- Phenylacetyl-CoA => 2-(1,2-Epoxy-1,2-dihydrophenyl)acetyl-CoA. Phenylacetyl-CoA + Oxygen + NADPH + H+ <=> 2-(1,2-Epoxy-1,2-dihydrophenyl)acetyl-CoA + H2O + NADP+ (R09838, EC 1.14.13.149). Catalysed by ring-1,2-phenylacetyl-CoA epoxidase subunit PaaA: paaA (QYS49_22570); ring-1,2-phenylacetyl-CoA epoxidase subunit PaaC: paaC (QYS49_22590); ring-1,2-phenylacetyl-CoA epoxidase subunit PaaD: paaD (QYS49_36525); ring-1,2-phenylacetyl-CoA epoxidase subunit PaaE: QYS49_30905.
- Phenylpyruvate <=> L-Phenylalanine. L-Phenylalanine + 2-Oxoglutarate <=> Phenylpyruvate + L-Glutamate (R00694, EC 2.6.1.1, 2.6.1.9). Catalysed by aspartate aminotransferase: QYS49_00390; histidinol-phosphate aminotransferase: hisC (QYS49_36050).
- L-Phenylalanine => 2-Phenylacetamide. L-Phenylalanine + Oxygen <=> 2-Phenylacetamide + CO2 (R00698, EC 1.11.1.21). Catalysed by catalase-peroxidase: katG (QYS49_27235).
